LPS lipid A biosynthesis in Tsukamurella spumae

Class: Bacterial outer membrane biogenesis. Proteins placed by automatic annotation (unreviewed entries).

Member: glucosamine-1-phosphate N-acetyltransferase (EC 2.3.1.157); UDP-N-acetylglucosamine diphosphorylase (EC 2.7.7.23). Genes: glmU (HF999_03055, A0A846WYC0)
  alpha-D-glucosamine 1-phosphate + acetyl-CoA = N-acetyl-alpha-D-glucosamine 1-phosphate + CoA + H(+) [RHEA:13725]
  N-acetyl-alpha-D-glucosamine 1-phosphate + UTP + H(+) = UDP-N-acetyl-alpha-D-glucosamine + diphosphate [RHEA:13509]
